L-histidine biosynthesis in Roseovarius litorisediminis

Class: Amino-acid biosynthesis. Proteins placed by automatic annotation (unreviewed entries).

Sub-pathway: L-histidine from 5-phospho-alpha-D-ribose 1-diphosphate
Step 1 of 9: ATP phosphoribosyltransferase (EC 2.4.2.17). Genes: hisG (PEL8287_02532, A0A1Y5SUG5)
  1-(5-phospho-beta-D-ribosyl)-ATP + diphosphate = 5-phospho-alpha-D-ribose 1-diphosphate + ATP [RHEA:18473]
Step 2 of 9: phosphoribosyl-ATP diphosphatase (EC 3.6.1.31). Genes: hisE (PEL8287_02931, A0A1Y5T2V2)
  1-(5-phospho-beta-D-ribosyl)-ATP + H2O = 1-(5-phospho-beta-D-ribosyl)-5'-AMP + diphosphate + H(+) [RHEA:22828]
Step 3 of 9: phosphoribosyl-AMP cyclohydrolase (EC 3.5.4.19); phosphoribosyl-ATP diphosphatase (EC 3.6.1.31). Genes: hisI (PEL8287_00363, A0A1Y5R9U0)
  1-(5-phospho-beta-D-ribosyl)-5'-AMP + H2O = 1-(5-phospho-beta-D-ribosyl)-5-[(5-phospho-beta-D-ribosylamino)methylideneamino]imidazole-4-carboxamide [RHEA:20049]
  1-(5-phospho-beta-D-ribosyl)-ATP + H2O = 1-(5-phospho-beta-D-ribosyl)-5'-AMP + diphosphate + H(+) [RHEA:22828]
Step 4 of 9: 1-(5-phosphoribosyl)-5-[(5-phosphoribosylamino)methylideneamino]imidazole-4-carboxamide isomerase (EC 5.3.1.16). Genes: hisA_1 (PEL8287_00675, A0A1Y5REP2), hisA_2 (PEL8287_02928, A0A1Y5T5U2)
  1-(5-phospho-beta-D-ribosyl)-5-[(5-phospho-beta-D-ribosylamino)methylideneamino]imidazole-4-carboxamide = 5-[(5-phospho-1-deoxy-D-ribulos-1-ylimino)methylamino]-1-(5-phospho-beta-D-ribosyl)imidazole-4-carboxamide [RHEA:15469]
Step 5 of 9: imidazole glycerol-phosphate synthase (EC 4.3.2.10). Genes: hisF (PEL8287_02930, A0A1Y5T332)
  5-[(5-phospho-1-deoxy-D-ribulos-1-ylimino)methylamino]-1-(5-phospho-beta-D-ribosyl)imidazole-4-carboxamide + L-glutamine = D-erythro-1-(imidazol-4-yl)glycerol 3-phosphate + 5-amino-1-(5-phospho-beta-D-ribosyl)imidazole-4-carboxamide + L-glutamate + H(+) [RHEA:24793]
Step 5 of 9: imidazole glycerol-phosphate synthase (EC 4.3.2.10); glutaminase (EC 3.5.1.2). Genes: hisH1 (PEL8287_02924, A0A1Y5T2Z8)
  5-[(5-phospho-1-deoxy-D-ribulos-1-ylimino)methylamino]-1-(5-phospho-beta-D-ribosyl)imidazole-4-carboxamide + L-glutamine = D-erythro-1-(imidazol-4-yl)glycerol 3-phosphate + 5-amino-1-(5-phospho-beta-D-ribosyl)imidazole-4-carboxamide + L-glutamate + H(+) [RHEA:24793]
  L-glutamine + H2O = L-glutamate + NH4(+) [RHEA:15889]
Step 6 of 9: imidazoleglycerol-phosphate dehydratase (EC 4.2.1.19). Genes: hisB (PEL8287_02923, A0A1Y5T2Q5)
  D-erythro-1-(imidazol-4-yl)glycerol 3-phosphate = 3-(imidazol-4-yl)-2-oxopropyl phosphate + H2O [RHEA:11040]
Step 7 of 9: histidinol-phosphate transaminase (EC 2.6.1.9). Genes: hisC2 (PEL8287_02969, A0A1Y5T513)
  L-histidinol phosphate + 2-oxoglutarate = 3-(imidazol-4-yl)-2-oxopropyl phosphate + L-glutamate [RHEA:23744]
Step 9 of 9: histidinol dehydrogenase (EC 1.1.1.23). Genes: hisD (PEL8287_02979, A0A1Y5TA16)
  L-histidinol + 2 NAD(+) + H2O = L-histidine + 2 NADH + 3 H(+) [RHEA:20641]
